Organism: Atopobium deltae. Proteins placed by automatic annotation (unreviewed entries).

Sub-pathway: L-valine from pyruvate
Step 4 of 4: branched-chain-amino-acid transaminase (EC 2.6.1.42). Genes: HMPREF3192_01278 (A0A133XQE8)
  L-isoleucine + 2-oxoglutarate = (S)-3-methyl-2-oxopentanoate + L-glutamate [RHEA:24801]
  L-valine + 2-oxoglutarate = 3-methyl-2-oxobutanoate + L-glutamate [RHEA:24813]
  L-leucine + 2-oxoglutarate = 4-methyl-2-oxopentanoate + L-glutamate [RHEA:18321]

Pathway: L-valine biosynthesis (amino-acid biosynthesis) in Atopobium deltae.
